Geraniol degradation in Chimaeribacter californicus
Subsystem of 2060067.5 (emmamglass/ProbioticsAndWomensHealth), a genome-scale metabolic model of Chimaeribacter californicus. It holds 4 reactions and 5 genes.
The model file names no subsystems; reactions are grouped by the subsystem or pathway that their identifiers have in BiGG, VMH, KEGG or MetaCyc, so a group may be only a fragment of its pathway.
Identifiers like eame:GXP68_06420 are KEGG genes, often of other species, which seem to stand in for this genome's matching genes.

1. 7-methyl-3-oxo-6-octenoyl-CoA:acetyl-CoA C-acyltransferase, EC 2.3.1.-, 2.3.1.16
   7-Methyl-3-oxo-6-octenoyl-CoA + CoA <-> 5-Methylhex-4-enoyl-CoA + Acetyl-CoA  (cytosol)
   Genes: eame:GXP68_06420 or sfw:WN53_09775 or serm:CLM71_14555

2. 3-methylcrotonyl-CoA:acetyl-CoA C-acyltransferase, EC 2.3.1.-, 2.3.1.16
   5-Methyl-3-oxo-4-hexenoyl-CoA + CoA <-> Acetyl-CoA + Dimethylacryloyl-CoA  (cytosol)
   Genes: eame:GXP68_06420 or sfw:WN53_09775 or serm:CLM71_14555

3. 3-hydroxy-5-methylhex-4-enoyl-CoA hydro-lyase, EC 4.2.1.-, 4.2.1.17
   (2E)-5-Methylhexa-2,4-dienoyl-CoA + H2O <-> 3-Hydroxy-5-methylhex-4-enoyl-CoA  (cytosol)
   Genes: srz:AXX16_1906 or smar:SM39_4246

4. 3-hydroxy-5-methylhex-4-enoyl-CoA:NAD+ oxidoreductase, EC 1.1.1.35
   3-Hydroxy-5-methylhex-4-enoyl-CoA + NAD <-> 5-Methyl-3-oxo-4-hexenoyl-CoA + NADH + H+  (cytosol)
   Genes: srz:AXX16_1906 or smar:SM39_4246